Redox homeostasis > ascorbate-based redox regulation > dehydroascorbate reductase (DHAR)
Triticum aestivum, MapMan bin assignment (PLAZA 5.0)

Identifier: 10.5.3
Parent bin: Redox homeostasis > ascorbate-based redox regulation

Genes assigned to this bin (5):
LOC123149683, LOC123156637, LOC123164852, LOC543069, TraesCS1B03G0139900
